A KEGG organism pathway
Organism: Corynebacterium maris (Prokaryotes > Bacteria > Actinomycetota > Corynebacterium)
Projected from a reference pathway through KEGG orthologs, so not all of it need apply to this organism.

[Reaction sequence 1]
Step 1: D-Fructose 6-phosphate <=> D-Mannose 6-phosphate. D-Mannose 6-phosphate <=> D-Fructose 6-phosphate (R00772, EC 5.3.1.8). Catalysed by mannose-6-phosphate isomerase: B841_03450.
Step 2: D-Mannose 6-phosphate <=> D-Mannose 1-phosphate (R01818, EC 5.4.2.8). Catalysed by phosphomannomutase: manB (B841_03440).
Step 3: D-Mannose 1-phosphate => GDP-mannose. GTP + D-Mannose 1-phosphate <=> Diphosphate + GDP-mannose (R00885, EC 2.7.7.13). Catalysed by mannose-1-phosphate guanylyltransferase: B841_03420.

[Further reactions]
  D-Fructose 6-phosphate => D-Fructose 1,6-bisphosphate. ATP + D-Fructose 6-phosphate <=> ADP + D-Fructose 1,6-bisphosphate (R00756, EC 2.7.1.11). Catalysed by ATP-dependent phosphofructokinase / diphosphate-dependent phosphofructokinase: B841_05960.
  D-Fructose 1,6-bisphosphate => D-Fructose 6-phosphate. D-Fructose 1,6-bisphosphate + H2O <=> D-Fructose 6-phosphate + Orthophosphate (R00762, EC 3.1.3.11). Catalysed by fructose-1,6-bisphosphatase II: glpX (B841_04615).
  D-Fructose 6-phosphate <=> D-Fructose 1,6-bisphosphate. Diphosphate + D-Fructose 6-phosphate <=> Orthophosphate + D-Fructose 1,6-bisphosphate (R00764, EC 2.7.1.90). Catalysed by ATP-dependent phosphofructokinase / diphosphate-dependent phosphofructokinase: B841_05960.
  D-Fructose 1,6-bisphosphate <=> D-Glyceraldehyde 3-phosphate. D-Fructose 1,6-bisphosphate <=> Glycerone phosphate + D-Glyceraldehyde 3-phosphate (R01068, EC 4.1.2.13). Catalysed by fructose-bisphosphate aldolase, class II: B841_11555.
  D-Glyceraldehyde 3-phosphate <=> Glycerone phosphate (R01015, EC 5.3.1.1). Catalysed by triosephosphate isomerase (TIM): tpiA (B841_07085).
  D-Fructose 1-phosphate <=> Glycerone phosphate + D-Glyceraldehyde (R02568, EC 4.1.2.13). Catalysed by fructose-bisphosphate aldolase, class II: B841_11555.
  D-Fructose 1-phosphate => D-Fructose 1,6-bisphosphate. ATP + D-Fructose 1-phosphate <=> ADP + D-Fructose 1,6-bisphosphate (R13203, EC 2.7.1.56). Catalysed by 1-phosphofructokinase: B841_07710.
  D-Allose 6-phosphate <=> D-Allulose 6-phosphate (R09030, EC 5.3.1.6). Catalysed by ribose 5-phosphate isomerase B: B841_10315.

This pathway is Fructose and mannose metabolism - Corynebacterium maris.
KEGG pathway cmd00051
Class: Metabolism > Carbohydrate metabolism

[Modules complete in this genome]
  GDP-Man biosynthesis, Fru-6P => GDP-Man (M01000)
